Sec pathway in Kiritimatiella glycovorans L21-Fru-AB

Genome GCF_001017655.1 (Other_Bacteria); 7 of 9 orthologous groups present.

- SecA, Preprotein translocase subunit SecA (COG0653): L21SP4_RS13250 (WP_052881043.1, 1019 aa)
- SecE, Preprotein translocase subunit SecE (COG0690): L21SP4_RS08465 (WP_052882245.1, 67 aa)
- SecG, Protein translocase subunit SecG (COG1314): L21SP4_RS02750 (WP_052881225.1, 117 aa)
- SecY, Preprotein translocase subunit SecY (COG0201): L21SP4_RS08310 (WP_052882219.1, 446 aa)
- Srp, Signal recognition particle GTPase Srp/Ffh (COG0541): L21SP4_RS00505 (WP_052880827.1, 444 aa)
- FtsY, Signal recognition particle GTPase FtsY (COG0552): L21SP4_RS08720 (WP_052882288.1, 298 aa)
- YidC, Membrane protein insertase Oxa1/YidC/SpoIIIJ (COG0706): L21SP4_RS02705 (WP_052881217.1, 579 aa)
Not found in this genome: SecB (COG1952), Oxa1 (COG1422)
